Vesicle trafficking > post-Golgi trafficking > clathrin coated vesicle (CCV) machinery > AP-5 cargo adaptor complex > large subunit beta (AP5B)
Helianthus annuus, MapMan bin assignment (PLAZA 5.0)

Identifier: 22.3.1.6.2
Parent bin: Vesicle trafficking > post-Golgi trafficking > clathrin coated vesicle (CCV) machinery > AP-5 cargo adaptor complex

Genes assigned to this bin (1):
- HanXRQChr06g0175521
